L-phenylalanine biosynthesis III (cytosolic, plants)

Organism: Elaeis guineensis
Source: OilpalmCyc enzyme list, placed on PMN pathways by enzyme name (computationally predicted pathway/genome database)

Reactions in order:
1. H+ + prephenate => 3-phenyl-2-oxopropanoate + H2O + CO2 (EC 4.2.1.51; PREPHENATEDEHYDRAT-RXN)
   enzyme: prephenate dehydratase, encoded by p5.00_sc00121_p0086, p5.00_sc00148_p0056, p5.00_sc00148_p0057, p5.00_sc00060_p0140, p5.00_sc00450_p0004, p5.00_sc00038_p0057
2. L-phenylalanine + 2-oxoglutarate <=> 3-phenyl-2-oxopropanoate + L-glutamate (EC 2.6.1.57; PHEAMINOTRANS-RXN)
   no enzyme is linked to this step in the database
   follows step 3
3. L-tyrosine + 3-phenyl-2-oxopropanoate <=> 3-(4-hydroxyphenyl)pyruvate + L-phenylalanine (EC 2.6.1.57; RXN-15200)
   enzyme: x aminotransferase, encoded by p5.00_sc00010_p0178
   follows step 1
4. 3-(4-hydroxyphenyl)pyruvate + dioxygen => CO2 + homogentisate (EC 1.13.11.27; 4-HYDROXYPHENYLPYRUVATE-DIOXYGENASE-RXN)
   enzyme: 4-hydroxyphenylpyruvate dioxygenase, encoded by p5.00_sc01583_p0001

Genes (8): p5.00_sc00121_p0086, p5.00_sc00148_p0056, p5.00_sc00148_p0057, p5.00_sc00060_p0140, p5.00_sc00450_p0004, p5.00_sc00038_p0057, p5.00_sc00010_p0178, p5.00_sc01583_p0001

Identifier: PWY-7432
Pathway class: L-phenylalanine Biosynthesis
Evidence in the reference record: computational

Summary (from the reference record of this pathway):
Phenylalanine is one of the three proteinogenic aromatic amino acids produced only in plants and microorganisms which represents a central metabolite to which a major portion (~30%) of the carbon flux from photosynthesis is being directed [PMID 22554242]. Moreover, L-phenylalanine is precursor for a plethora of compounds which have been shown to be involved in plant defense (flavonoids - [PMID 11743081, 22404468]), signaling and protection (isoflavonoids - [PMID 12644640, 20921162]), reproduction (phenylpropanoids and volatiles - [PMID 20035037]) and general plant fitness (e.g. vitamin E - vitamin E biosynthesis (tocopherols); plastoquinone - plastoquinol-9 biosynthesis I; suberin - suberin monomers biosynthesis). The biosynthesis of L-phenylalanine has been known to comprise two major pathways, the pathway in plants via L-arogenate [PMID 20215586, 17726025] and the pathway via 2-oxo-3-phenylpropanoate utilized in microbes [PMID 15753077]. The plant pathway has been claimed to occur exclusively in plastids (reviewed in [PMID 22554242]). However, this all-plastidal paradigm was challenged when a cytosolic aromatic amino acid transaminase (PPY-AT) was detected in Petunia x hybrida which significantly contributed to the cellular L-phenylalanine biosynthesis. The PPY-AT was shown to exhibit an unusual substrate preference for L-tyrosine as amino donor and 2-oxo-3-phenylpropanoate as substrate forming L-phenylalanine and 4-hydroxyphenylpyruvate. Although PPY-AT also could utilize L-glutamate for L-phenylalanine formation the catalytic efficiency was clearly lower. The tyrosine:phenylpyruvate aminotransferase also catalyzed the corresponding reverse reactions with both co-substrates, i.e. 4-hydroxyphenylpyruvate and 2-oxoglutarate, respectively but with considerably less activity. The new cytosolic aromatic amino acid transaminase step was discussed as mediator for the interconnection of L-tyrosine catabolismus and L-phenylalanine anabolismus which will add another level of complexity to L-phenylalanine metabolism in plants [PMID 24270997]. The exactly same forward and reverse reactions were also carried out by a Cucumis melo aromatic amino acid transaminase [PMID 24270997] which had been previously reported to be involved in the formation of L-phenylalanine-derived volatiles in melon [PMID 20065117]. The generated 4-hydroxyphenylpyruvate produced in the forward reaction with 2-oxo-3-phenylpropanoate and L-tyrosine has been proposed to be involved in the formation of homogentisate which in turn for example feeds into vitamin E (tocopherols and tocotrienols) biosynthesis (e.g. vitamin E biosynthesis (tocotrienols)) [PMID 24270997]. The preceding enzymatic step in the pathway converting prephenate to 2-oxo-3-phenylpropanoate catalyzed by prephenyl dehydratase (PDT) remains to be elucidated although the catalytic activity was observed in extracts from Petunia petals [PMID 24270997].
